Pathway: Toluene degradation - Acidithiobacillus ferridurans
KEGG pathway afj00623
Organism: Acidithiobacillus ferridurans (Prokaryotes > Bacteria > other Pseudomonadota > Acidithiobacillus)
Derived from the reference map by orthology, which does not show that the pathway is active here.
Class: Metabolism > Xenobiotics biodegradation and metabolism

Reactions:
Toluene => Benzyl alcohol. Benzyl alcohol + 2 Oxidized ferredoxin + H2O <=> Toluene + Oxygen + 2 Reduced ferredoxin + 2 H+ (R02550, EC 1.14.15.26, 1.14.13.-). Catalysed by toluene monooxygenase system ferredoxin subunit: AFERRID_23190.
Toluene => 3-Cresol. Toluene + Oxygen + NADPH + H+ <=> 3-Cresol + NADP+ + H2O (R03562, EC 1.14.13.-). Catalysed by toluene monooxygenase system ferredoxin subunit: AFERRID_23190.
Toluene => 4-Cresol. Toluene + NADH + H+ + Oxygen <=> 4-Cresol + NAD+ + H2O (R05666, EC 1.14.13.236). Catalysed by toluene monooxygenase system ferredoxin subunit: AFERRID_23190.
3-Chloro-2-methyldienelactone => 3-Chloro-2-methylmaleylacetate. 3-Chloro-2-methyldienelactone + H2O <=> 3-Chloro-2-methylmaleylacetate (R09220, EC 3.1.1.45). Catalysed by carboxymethylenebutenolidase: AFERRID_03270.
2-Chloro-5-methyl-cis-dienelactone => 2-Chloro-5-methylmaleylacetate. 2-Chloro-5-methyl-cis-dienelactone + H2O <=> 2-Chloro-5-methylmaleylacetate (R09222, EC 3.1.1.45). Catalysed by carboxymethylenebutenolidase: AFERRID_03270.
